A KEGG organism pathway
Organism: Gloeobacter kilaueensis (Prokaryotes > Bacteria > Cyanobacteriota > Gloeobacter)
The steps and any description are KEGG's general ones. This genome's genes are matched to them by orthology.

## Reaction sequence 1
Step 1: Oxaloacetate + Acetyl-CoA <=> Citrate. Citrate + CoA <=> Acetyl-CoA + H2O + Oxaloacetate (R00351, EC 2.3.3.1, 2.3.3.5). Catalysed by citrate synthase: gltA (GKIL_1636).
Step 2: Citrate <=> Isocitrate. Citrate <=> cis-Aconitate + H2O (R01325, EC 4.2.1.3). Catalysed by aconitate hydratase: acnA (GKIL_1801). Then: Isocitrate <=> cis-Aconitate + H2O (R01900, EC 4.2.1.3). Catalysed by aconitate hydratase: acnA. Alternatively: Citrate <=> Isocitrate (R01324, EC 4.2.1.3). Catalysed by aconitate hydratase: acnA.
Step 3: Isocitrate <=> 2-Oxoglutarate. Isocitrate + NAD+ <=> 2-Oxoglutarate + CO2 + NADH + H+ (R00709, EC 1.1.1.41). Catalysed by isocitrate dehydrogenase (NAD+): icd (GKIL_0806).

## Reaction sequence 2
Step 1: Pyruvate + Thiamin diphosphate => 2-(alpha-Hydroxyethyl)thiamine diphosphate. Pyruvate + Thiamin diphosphate <=> 2-(alpha-Hydroxyethyl)thiamine diphosphate + CO2 (R00014, EC 1.2.4.1). Catalysed by pyruvate dehydrogenase E1 component subunit alpha: pdhA (GKIL_1807); pyruvate dehydrogenase E1 component subunit beta: pdhB (GKIL_1808).
Step 2: 2-(alpha-Hydroxyethyl)thiamine diphosphate + Enzyme N6-(lipoyl)lysine <=> [Dihydrolipoyllysine-residue acetyltransferase] S-acetyldihydrolipoyllysine + Thiamin diphosphate (R03270, EC 1.2.4.1). Catalysed by pyruvate dehydrogenase E1 component subunit alpha: pdhA; pyruvate dehydrogenase E1 component subunit beta: pdhB.
Step 3: [Dihydrolipoyllysine-residue acetyltransferase] S-acetyldihydrolipoyllysine <=> Acetyl-CoA + Enzyme N6-(dihydrolipoyl)lysine. Acetyl-CoA + Enzyme N6-(dihydrolipoyl)lysine <=> CoA + [Dihydrolipoyllysine-residue acetyltransferase] S-acetyldihydrolipoyllysine (R02569, EC 2.3.1.12). Catalysed by pyruvate dehydrogenase E2 component (dihydrolipoyllysine-residue acetyltransferase): aceF (GKIL_2446).
- Alternative to steps 1-3: Pyruvate => Acetyl-CoA. Pyruvate + CoA + NAD+ <=> Acetyl-CoA + CO2 + NADH + H+ (R00209, EC 1.2.1.104). Catalysed by pyruvate dehydrogenase E1 component subunit alpha: pdhA; pyruvate dehydrogenase E1 component subunit beta: pdhB; dihydrolipoyl dehydrogenase: lpd (GKIL_2775); pyruvate dehydrogenase E2 component (dihydrolipoyllysine-residue acetyltransferase): aceF.
Step 4: Enzyme N6-(dihydrolipoyl)lysine <=> Enzyme N6-(lipoyl)lysine. Enzyme N6-(dihydrolipoyl)lysine + NAD+ <=> Enzyme N6-(lipoyl)lysine + NADH + H+ (R07618, EC 1.8.1.4). Catalysed by dihydrolipoyl dehydrogenase: lpd.

## Reaction sequence 3 (genes listed for only part of it)
Step 1: Acetyl-CoA + Oxaloacetate <=> Citrate. Reaction R00351 (gltA), as in step 1 of reaction sequence 1.
Step 2: Citrate <=> Isocitrate. Reaction R01325 (acnA), as in step 2 of reaction sequence 1. Then: Reaction R01900 (acnA), as in step 2 of reaction sequence 1. Alternatively: Reaction R01324 (acnA), as in step 2 of reaction sequence 1.
Step 3: Isocitrate <=> 2-Oxoglutarate. Reaction R00709 (icd), as in step 3 of reaction sequence 1.
Step 4: 2-Oxoglutarate + Enzyme N6-(lipoyl)lysine => [Dihydrolipoyllysine-residue succinyltransferase] S-succinyldihydrolipoyllysine. Reaction R00621 then R03316 or R01700. No gene is listed for this step.
Step 5: [Dihydrolipoyllysine-residue succinyltransferase] S-succinyldihydrolipoyllysine <=> Succinyl-CoA + Enzyme N6-(dihydrolipoyl)lysine. Reaction R02570. No gene is listed for this step.
Step 6: Enzyme N6-(dihydrolipoyl)lysine <=> Enzyme N6-(lipoyl)lysine. Reaction R07618 (lpd), as in step 4 of reaction sequence 2.
Step 7: Succinyl-CoA <=> Succinate. Reaction R00405 or R00432 or R00727 or R10343. No gene is listed for this step.
Step 8: Succinate <=> Fumarate. Quinone + Succinate <=> Hydroquinone + Fumarate (R02164, EC 1.3.5.1). Catalysed by succinate dehydrogenase flavoprotein subunit: sdhA (GKIL_2914); succinate dehydrogenase iron-sulfur subunit: sdhB (GKIL_0019); succinate dehydrogenase cytochrome b subunit: hdrB (GKIL_0020).
Step 9: Fumarate <=> (S)-Malate. (S)-Malate <=> Fumarate + H2O (R01082, EC 4.2.1.2). Catalysed by fumarate hydratase, class II: fumC (GKIL_0757).
Step 10: (S)-Malate => Oxaloacetate. Reaction R00342 or R00361. No gene is listed for this step.

## Compounds on the reference map, across all species
Pyruvate; Acetyl-CoA; 2-Oxoglutarate; Oxaloacetate; Succinate; Thiamin diphosphate; Phosphoenolpyruvate; Succinyl-CoA; Fumarate; (S)-Malate; Citrate; Isocitrate; cis-Aconitate; 2-(alpha-Hydroxyethyl)thiamine diphosphate; Oxalosuccinate; 3-Carboxy-1-hydroxypropyl-ThPP; Enzyme N6-(lipoyl)lysine; Enzyme N6-(dihydrolipoyl)lysine; [Dihydrolipoyllysine-residue succinyltransferase] S-succinyldihydrolipoyllysine; [Dihydrolipoyllysine-residue acetyltransferase] S-acetyldihydrolipoyllysine

Name of this pathway: Citrate cycle (TCA cycle) - Gloeobacter kilaueensis
KEGG pathway glj00020
Class: Metabolism > Carbohydrate metabolism

The citrate cycle (TCA cycle, Krebs cycle) is an important aerobic pathway for the final steps of the oxidation of carbohydrates and fatty acids. The cycle starts with acetyl-CoA, the activated form of acetate, derived from glycolysis and pyruvate oxidation for carbohydrates and from beta oxidation of fatty acids. The two-carbon acetyl group in acetyl-CoA is transferred to the four-carbon compound of oxaloacetate to form the six-carbon compound of citrate. In a series of reactions two carbons in citrate are oxidized to CO2 and the reaction pathway supplies NADH for use in the oxidative phosphorylation and other metabolic processes. The pathway also supplies important precursor metabolites including 2-oxoglutarate. At the end of the cycle the remaining four-carbon part is transformed back to oxaloacetate. According to the genome sequence data, many organisms seem to lack genes for the full cycle, but contain genes for specific segments.

## Modules complete in this genome
- Citrate cycle, first carbon oxidation, oxaloacetate => 2-oxoglutarate (M00010)
- Pyruvate oxidation, pyruvate => acetyl-CoA (M00307)

## Related pathways
- Glycolysis / Gluconeogenesis; Fatty acid biosynthesis; Fatty acid degradation; Oxidative phosphorylation; Arginine biosynthesis; Alanine, aspartate and glutamate metabolism; Valine, leucine and isoleucine degradation; Tyrosine metabolism; D-Amino acid metabolism; Glyoxylate and dicarboxylate metabolism
